# Carbon fixation pathways in prokaryotes - Nocardiopsis alba
KEGG pathway nal00720
Organism: Nocardiopsis alba (Prokaryotes > Bacteria > Actinomycetota > Nocardiopsis)
Projected from a reference pathway through KEGG orthologs, so not all of it need apply to this organism.
Only part of this genome's gene assignments is listed here.
Class: Metabolism > Energy metabolism

Reductive citrate cycle (Arnon-Buchanan cycle) (module M00173, partly present)
Step 1: Acetyl-CoA => Pyruvate. 2 Reduced ferredoxin + Acetyl-CoA + CO2 + 2 H+ <=> 2 Oxidized ferredoxin + Pyruvate + CoA (R01196, EC 1.2.7.11). Catalysed by 2-oxoglutarate/2-oxoacid ferredoxin oxidoreductase subunit alpha: B005_2653; 2-oxoglutarate/2-oxoacid ferredoxin oxidoreductase subunit beta: B005_2652.
Step 2: Pyruvate => Phosphoenolpyruvate. ATP + Pyruvate + H2O <=> AMP + Phosphoenolpyruvate + Orthophosphate (R00199, EC 2.7.9.2). Catalysed by pyruvate, water dikinase: B005_4339. Alternatively: ATP + Pyruvate + Orthophosphate <=> AMP + Phosphoenolpyruvate + Diphosphate (R00206, EC 2.7.9.1). Catalysed by pyruvate, orthophosphate dikinase: ppdK (B005_3648).
Step 3: Phosphoenolpyruvate => Oxaloacetate. Orthophosphate + Oxaloacetate <=> H2O + Phosphoenolpyruvate + CO2 (R00345, EC 4.1.1.31). Catalysed by phosphoenolpyruvate carboxylase: B005_1107.
- Alternative to steps 2-3: Pyruvate => Oxaloacetate. ATP + Pyruvate + HCO3- <=> ADP + Orthophosphate + Oxaloacetate (R00344, EC 6.4.1.1). Catalysed by pyruvate carboxylase: pyc (B005_0351).
Step 4: Oxaloacetate => (S)-Malate. (S)-Malate + NAD+ <=> Oxaloacetate + NADH + H+ (R00342, EC 1.1.1.37). Catalysed by malate dehydrogenase: B005_3677.
Step 5: (S)-Malate <=> Fumarate. (S)-Malate <=> Fumarate + H2O (R01082, EC 4.2.1.2). Catalysed by fumarate hydratase, class II: B005_2907.
Step 6: Fumarate <=> Succinate. Quinone + Succinate <=> Hydroquinone + Fumarate (R02164, EC 1.3.5.1). Catalysed by succinate dehydrogenase flavoprotein subunit: sdhA (B005_1098); succinate dehydrogenase iron-sulfur subunit: B005_1097; succinate dehydrogenase cytochrome b subunit: sdhC (B005_1099).
Step 7: Succinate => Succinyl-CoA. ATP + Succinate + CoA <=> ADP + Orthophosphate + Succinyl-CoA (R00405, EC 6.2.1.5). Catalysed by succinyl-CoA synthetase alpha subunit: sucD (B005_2848); succinyl-CoA synthetase beta subunit: sucC (B005_2847).
Step 8: Succinyl-CoA => 2-Oxoglutarate. 2 Reduced ferredoxin + Succinyl-CoA + CO2 + 2 H+ <=> 2 Oxidized ferredoxin + 2-Oxoglutarate + CoA (R01197, EC 1.2.7.11, 1.2.7.3). Catalysed by 2-oxoglutarate/2-oxoacid ferredoxin oxidoreductase subunit alpha: B005_2653; 2-oxoglutarate/2-oxoacid ferredoxin oxidoreductase subunit beta: B005_2652.
Step 9: 2-Oxoglutarate => Isocitrate. Isocitrate + NADP+ <=> 2-Oxoglutarate + CO2 + NADPH + H+ (R00267, EC 1.1.1.42). Catalysed by isocitrate dehydrogenase: B005_1126.
Step 10: Isocitrate => cis-Aconitate. Isocitrate <=> cis-Aconitate + H2O (R01900, EC 4.2.1.3). Catalysed by aconitate hydratase: acnA (B005_5398).
Step 11: cis-Aconitate => Citrate. Citrate <=> cis-Aconitate + H2O (R01325, EC 4.2.1.3). Catalysed by aconitate hydratase: acnA.
Step 12: Citrate => (3S)-Citryl-CoA. Reaction R01322.
Step 13: (3S)-Citryl-CoA => Oxaloacetate + Acetyl-CoA. Reaction R00354.

Further reactions
- (S)-Methylmalonyl-CoA => (R)-Methylmalonyl-CoA. (R)-Methylmalonyl-CoA <=> (S)-Methylmalonyl-CoA (R02765, EC 5.1.99.1). Catalysed by methylmalonyl-CoA/ethylmalonyl-CoA epimerase: mce (B005_3228).
- (R)-Methylmalonyl-CoA <=> Succinyl-CoA (R00833, EC 5.4.99.2). Catalysed by methylmalonyl-CoA mutase: B005_1592, B005_1593.
- Acetoacetyl-CoA => Acetyl-CoA. 2 Acetyl-CoA <=> CoA + Acetoacetyl-CoA (R00238, EC 2.3.1.9). Catalysed by acetyl-CoA C-acetyltransferase: B005_1317, B005_2871, B005_3229.
- 10-Formyltetrahydrofolate => 5,10-Methenyltetrahydrofolate. 5,10-Methenyltetrahydrofolate + H2O <=> 10-Formyltetrahydrofolate + H+ (R01655, EC 3.5.4.9). Catalysed by methylenetetrahydrofolate dehydrogenase (NADP+) / methenyltetrahydrofolate cyclohydrolase: folD (B005_1129).
- 5,10-Methenyltetrahydrofolate => 5,10-Methylenetetrahydrofolate. 5,10-Methylenetetrahydrofolate + NADP+ <=> 5,10-Methenyltetrahydrofolate + NADPH (R01220, EC 1.5.1.5). Catalysed by methylenetetrahydrofolate dehydrogenase (NADP+) / methenyltetrahydrofolate cyclohydrolase: folD.
- 5,10-Methylenetetrahydrofolate => 5-Methyltetrahydrofolate. 5-Methyltetrahydrofolate + NAD+ <=> 5,10-Methylenetetrahydrofolate + NADH + H+ (R07168, EC 1.5.1.54). Catalysed by methylenetetrahydrofolate reductase (NADH): metF (B005_0067).
- Acetyl phosphate <=> Acetate. ATP + Acetate <=> ADP + Acetyl phosphate (R00315, EC 2.7.2.1). Catalysed by acetate kinase: ackA (B005_4646).
- Acetate => Acetyl-CoA. ATP + Acetate + CoA <=> AMP + Diphosphate + Acetyl-CoA (R00235, EC 6.2.1.1). Catalysed by acetyl-CoA synthetase: B005_1828, B005_3305, B005_4639.
